methylglyoxal degradation IX

Organism: Solanum melongena
Source: EggplantCyc enzyme list, placed on PMN pathways by enzyme name (computationally predicted pathway/genome database)

Reactions in order:
1. (R)-lactate + H+ => methylglyoxal + H2O (EC 4.2.1.130; GLYOXIII-RXN)
   enzyme: glyoxalase, encoded by SME2.5_00555.1_G00013.1, SME2.5_01218.1_G00006.1, SME2.5_10783.1_G00002.1

Genes (3): SME2.5_00555.1_G00013.1, SME2.5_01218.1_G00006.1, SME2.5_10783.1_G00002.1

Identifier: PWY-8458
Pathway class: Methylglyoxal Detoxification
Linked pathways: methylglyoxal -> L-threonine degradation III (to methylglyoxal)
Evidence in the reference record: experimental
